# Purine metabolism - Corynebacterium faecale
KEGG pathway cfac00230
Organism: Corynebacterium faecale (Prokaryotes > Bacteria > Actinomycetota > Corynebacterium)
The steps and any description are KEGG's general ones. This genome's genes are matched to them by orthology.
Class: Metabolism > Nucleotide metabolism

[De novo purine biosynthesis, PRPP + glutamine => IMP (module M00048, complete in this genome)]
Step 1: 5-Phospho-alpha-D-ribose 1-diphosphate + L-Glutamine => 5-Phosphoribosylamine. 5-Phosphoribosylamine + Diphosphate + L-Glutamate <=> L-Glutamine + 5-Phospho-alpha-D-ribose 1-diphosphate + H2O (R01072, EC 2.4.2.14). Catalysed by amidophosphoribosyltransferase: purF (CFAEC_11375).
Step 2: 5-Phosphoribosylamine => 5'-Phosphoribosylglycinamide. ATP + 5-Phosphoribosylamine + Glycine <=> ADP + Orthophosphate + 5'-Phosphoribosylglycinamide (R04144, EC 6.3.4.13). Catalysed by phosphoribosylamine---glycine ligase: purD (CFAEC_11450).
Step 3: 5'-Phosphoribosylglycinamide => 5'-Phosphoribosyl-N-formylglycinamide. 10-Formyltetrahydrofolate + 5'-Phosphoribosylglycinamide <=> Tetrahydrofolate + 5'-Phosphoribosyl-N-formylglycinamide (R04325, EC 2.1.2.2). Catalysed by phosphoribosylglycinamide formyltransferase 1: purN (CFAEC_03835). Alternatively: Formate + ATP + 5'-Phosphoribosylglycinamide <=> ADP + Orthophosphate + 5'-Phosphoribosyl-N-formylglycinamide (R06974, EC 6.3.1.21). Catalysed by phosphoribosylglycinamide formyltransferase 2: purT (CFAEC_12005).
Step 4: 5'-Phosphoribosyl-N-formylglycinamide => 2-(Formamido)-N1-(5'-phosphoribosyl)acetamidine. ATP + 5'-Phosphoribosyl-N-formylglycinamide + L-Glutamine + H2O <=> ADP + Orthophosphate + 2-(Formamido)-N1-(5'-phosphoribosyl)acetamidine + L-Glutamate (R04463, EC 6.3.5.3). Catalysed by phosphoribosylformylglycinamidine synthase subunit PurS: CFAEC_11405; phosphoribosylformylglycinamidine synthase subunit PurQ / glutaminase: purQ (CFAEC_11400); phosphoribosylformylglycinamidine synthase subunit PurL: purL (CFAEC_11395).
Step 5: 2-(Formamido)-N1-(5'-phosphoribosyl)acetamidine => Aminoimidazole ribotide. ATP + 2-(Formamido)-N1-(5'-phosphoribosyl)acetamidine <=> ADP + Orthophosphate + Aminoimidazole ribotide (R04208, EC 6.3.3.1). Catalysed by phosphoribosylformylglycinamidine cyclo-ligase: purM (CFAEC_11370).
Step 6: Aminoimidazole ribotide => 5-Carboxyamino-1-(5-phospho-D-ribosyl)imidazole. ATP + Aminoimidazole ribotide + HCO3- <=> ADP + Orthophosphate + 5-Carboxyamino-1-(5-phospho-D-ribosyl)imidazole (R07404, EC 6.3.4.18). Catalysed by 5-(carboxyamino)imidazole ribonucleotide synthase: purK (CFAEC_03110).
Step 7: 5-Carboxyamino-1-(5-phospho-D-ribosyl)imidazole <=> 1-(5-Phospho-D-ribosyl)-5-amino-4-imidazolecarboxylate (R07405, EC 5.4.99.18). Catalysed by 5-(carboxyamino)imidazole ribonucleotide mutase: purE (CFAEC_03115).
Step 8: 1-(5-Phospho-D-ribosyl)-5-amino-4-imidazolecarboxylate <=> 1-(5'-Phosphoribosyl)-5-amino-4-(N-succinocarboxamide)-imidazole. ATP + 1-(5-Phospho-D-ribosyl)-5-amino-4-imidazolecarboxylate + L-Aspartate <=> ADP + Orthophosphate + 1-(5'-Phosphoribosyl)-5-amino-4-(N-succinocarboxamide)-imidazole (R04591, EC 6.3.2.6). Catalysed by phosphoribosylaminoimidazole-succinocarboxamide synthase: purC (CFAEC_11430).
Step 9: 1-(5'-Phosphoribosyl)-5-amino-4-(N-succinocarboxamide)-imidazole <=> 1-(5'-Phosphoribosyl)-5-amino-4-imidazolecarboxamide. 1-(5'-Phosphoribosyl)-5-amino-4-(N-succinocarboxamide)-imidazole <=> Fumarate + 1-(5'-Phosphoribosyl)-5-amino-4-imidazolecarboxamide (R04559, EC 4.3.2.2). Catalysed by adenylosuccinate lyase: purB (CFAEC_11440).
Step 10: 1-(5'-Phosphoribosyl)-5-amino-4-imidazolecarboxamide => 1-(5'-Phosphoribosyl)-5-formamido-4-imidazolecarboxamide. 10-Formyltetrahydrofolate + 1-(5'-Phosphoribosyl)-5-amino-4-imidazolecarboxamide <=> Tetrahydrofolate + 1-(5'-Phosphoribosyl)-5-formamido-4-imidazolecarboxamide (R04560, EC 2.1.2.3). Catalysed by phosphoribosylaminoimidazolecarboxamide formyltransferase / IMP cyclohydrolase: purH (CFAEC_03840).
Step 11: 1-(5'-Phosphoribosyl)-5-formamido-4-imidazolecarboxamide <=> IMP. IMP + H2O <=> 1-(5'-Phosphoribosyl)-5-formamido-4-imidazolecarboxamide (R01127, EC 3.5.4.10). Catalysed by phosphoribosylaminoimidazolecarboxamide formyltransferase / IMP cyclohydrolase: purH.

[Guanine ribonucleotide biosynthesis, IMP => GDP,GTP (module M00050, complete in this genome)]
Step 1: IMP => Xanthosine 5'-phosphate. IMP + NAD+ + H2O <=> Xanthosine 5'-phosphate + NADH + H+ (R01130, EC 1.1.1.205). Catalysed by IMP dehydrogenase: guaB1 (CFAEC_02570), CFAEC_02575.
Step 2: Xanthosine 5'-phosphate => GMP. ATP + Xanthosine 5'-phosphate + Ammonia <=> AMP + Diphosphate + GMP (R01230, EC 6.3.5.2). Catalysed by GMP synthase (glutamine-hydrolysing): guaA (CFAEC_02585), CFAEC_07415. Alternatively: ATP + Xanthosine 5'-phosphate + L-Glutamine + H2O <=> AMP + Diphosphate + GMP + L-Glutamate (R01231, EC 6.3.5.2). Catalysed by GMP synthase (glutamine-hydrolysing): guaA, CFAEC_07415.
Step 3: GMP <=> GDP. ATP + GMP <=> ADP + GDP (R00332, EC 2.7.4.8). Catalysed by guanylate kinase: gmk (CFAEC_07685).
Step 4: GDP <=> GTP. ATP + GDP <=> ADP + GTP (R00330, EC 2.7.4.6). Catalysed by nucleoside-diphosphate kinase: ndk (CFAEC_10450).

[Adenine ribonucleotide biosynthesis, IMP => ADP,ATP (module M00049, complete in this genome)]
Step 1: IMP => N6-(1,2-Dicarboxyethyl)-AMP. GTP + IMP + L-Aspartate <=> GDP + Orthophosphate + N6-(1,2-Dicarboxyethyl)-AMP (R01135, EC 6.3.4.4). Catalysed by adenylosuccinate synthase: purA (CFAEC_12025).
Step 2: N6-(1,2-Dicarboxyethyl)-AMP => AMP. N6-(1,2-Dicarboxyethyl)-AMP <=> Fumarate + AMP (R01083, EC 4.3.2.2). Catalysed by adenylosuccinate lyase: purB.
Step 3: AMP <=> ADP. ATP + AMP <=> 2 ADP (R00127, EC 2.7.4.3). Catalysed by adenylate kinase: adk (CFAEC_02350).
Step 4: ADP <=> ATP. ATP + NDP <=> ADP + Nucleoside triphosphate (R00331, EC 2.7.4.6). Catalysed by nucleoside-diphosphate kinase: ndk.

[Deoxyribonucleotide biosynthesis, ADP/GDP/CDP/UDP => dATP/dGTP/dCTP/dUTP (module M00053, complete in this genome)]
Step 1: ADP => dADP. dADP + Thioredoxin disulfide + H2O <=> Thioredoxin + ADP (R02017, EC 1.17.4.1). Catalysed by ribonucleoside-diphosphate reductase alpha chain: nrdE2 (CFAEC_11050); ribonucleoside-diphosphate reductase beta chain: nrdF1 (CFAEC_05625), nrdF2 (CFAEC_11035).
Step 2: dADP <=> dATP. ATP + dADP <=> ADP + dATP (R01137, EC 2.7.4.6). Catalysed by nucleoside-diphosphate kinase: ndk.
Step 3: New starting compound: GDP => dGDP. dGDP + Thioredoxin disulfide + H2O <=> GDP + Thioredoxin (R02019, EC 1.17.4.1). Catalysed by ribonucleoside-diphosphate reductase alpha chain: nrdE2; ribonucleoside-diphosphate reductase beta chain: nrdF1, nrdF2.
Step 4: dGDP <=> dGTP. ATP + dGDP <=> ADP + dGTP (R01857, EC 2.7.4.6). Catalysed by nucleoside-diphosphate kinase: ndk.
Step 5: New starting compound: CDP => dCDP. dCDP + Thioredoxin disulfide + H2O <=> Thioredoxin + CDP (R02024, EC 1.17.4.1). Catalysed by ribonucleoside-diphosphate reductase alpha chain: nrdE2; ribonucleoside-diphosphate reductase beta chain: nrdF1, nrdF2.
Step 6: dCDP => dCTP. ATP + dCDP <=> ADP + dCTP (R02326, EC 2.7.4.6). Catalysed by nucleoside-diphosphate kinase: ndk.
Step 7: New starting compound: UDP => dUDP. dUDP + Thioredoxin disulfide + H2O <=> Thioredoxin + UDP (R02018, EC 1.17.4.1). Catalysed by ribonucleoside-diphosphate reductase alpha chain: nrdE2; ribonucleoside-diphosphate reductase beta chain: nrdF1, nrdF2.
Step 8: dUDP => dUTP. ATP + dUDP <=> ADP + dUTP (R02331, EC 2.7.4.6). Catalysed by nucleoside-diphosphate kinase: ndk.

[Adenine ribonucleotide degradation, AMP => Urate (module M00958, partly present)]
Step 1: AMP => IMP. Reaction R00181. No gene is listed for this step.
Step 2: IMP => Inosine. IMP + H2O <=> Inosine + Orthophosphate (R01126, EC 3.1.3.5). Catalysed by 5'-nucleotidase: yhcR (CFAEC_01450); 5'-nucleotidase: nagD (CFAEC_09830).
Step 3: From the substrate of step 1: AMP => Adenosine. AMP + H2O <=> Adenosine + Orthophosphate (R00183, EC 3.1.3.5). Catalysed by 5'-nucleotidase: yhcR; 5'-nucleotidase: nagD.
Step 4: Adenosine => Inosine. Adenosine + H2O <=> Inosine + Ammonia (R01560, EC 3.5.4.4). Catalysed by purine-nucleoside/S-methyl-5'-thioadenosine phosphorylase / adenosine deaminase: yfiH (CFAEC_09310).
Step 5: Inosine <=> Hypoxanthine. Inosine + Orthophosphate <=> Hypoxanthine + alpha-D-Ribose 1-phosphate (R01863, EC 2.4.2.1). Catalysed by purine-nucleoside/S-methyl-5'-thioadenosine phosphorylase / adenosine deaminase: yfiH.
Step 6: Hypoxanthine => Xanthine. Reaction R01768 or R01769. No gene is listed for this step.
Step 7: Xanthine => Urate. Reaction R02103 or R02107. No gene is listed for this step.

[Guanine ribonucleotide degradation, GMP => Urate (module M00959, partly present)]
Step 1: GMP => Guanosine. GMP + H2O <=> Guanosine + Orthophosphate (R01227, EC 3.1.3.5). Catalysed by 5'-nucleotidase: yhcR; 5'-nucleotidase: nagD.
Step 2: Guanosine <=> Guanine. Guanosine + Orthophosphate <=> Guanine + alpha-D-Ribose 1-phosphate (R02147, EC 2.4.2.1). Catalysed by purine-nucleoside/S-methyl-5'-thioadenosine phosphorylase / adenosine deaminase: yfiH.
Step 3: Guanine => Xanthine. Reaction R01676. No gene is listed for this step.
Step 4: Xanthine => Urate. Reaction R02103 or R02107. No gene is listed for this step.

[Further reactions]
- D-Ribose 5-phosphate => 5-Phospho-alpha-D-ribose 1-diphosphate. ATP + D-Ribose 5-phosphate <=> AMP + 5-Phospho-alpha-D-ribose 1-diphosphate (R01049, EC 2.7.6.1). Catalysed by ribose-phosphate pyrophosphokinase: prs (CFAEC_04185).
- 1-(5'-Phosphoribosyl)-5-amino-4-imidazolecarboxamide <=> 5-Amino-4-imidazolecarboxyamide. 1-(5'-Phosphoribosyl)-5-amino-4-imidazolecarboxamide + Diphosphate <=> 5-Amino-4-imidazolecarboxyamide + 5-Phospho-alpha-D-ribose 1-diphosphate (R04378, EC 2.4.2.7). Catalysed by adenine phosphoribosyltransferase: apt (CFAEC_07885).
- AMP => Adenine. AMP + H2O <=> Adenine + D-Ribose 5-phosphate (R00182, EC 3.2.2.4). Catalysed by AMP nucleosidase: amn (CFAEC_00385).
- Hypoxanthine => IMP. IMP + Diphosphate <=> Hypoxanthine + 5-Phospho-alpha-D-ribose 1-diphosphate (R01132, EC 2.4.2.8). Catalysed by hypoxanthine phosphoribosyltransferase: hpt (CFAEC_11730).
- dAMP <=> dADP. ATP + dAMP <=> ADP + dADP (R01547, EC 2.7.4.3). Catalysed by adenylate kinase: adk.
- dAMP <=> Deoxyadenosine. dAMP + H2O <=> Deoxyadenosine + Orthophosphate (R02088, EC 3.1.3.5). Catalysed by 5'-nucleotidase: yhcR; 5'-nucleotidase: nagD.
- AMP <=> Adenine. AMP + Diphosphate <=> Adenine + 5-Phospho-alpha-D-ribose 1-diphosphate (R00190, EC 2.4.2.7). Catalysed by adenine phosphoribosyltransferase: apt.
- Inosine => Hypoxanthine. Inosine + H2O <=> Hypoxanthine + D-Ribose (R01770, EC 3.2.2.2). Catalysed by inosine/uridine nucleosidase: rihB (CFAEC_06470).
- Adenosine <=> Adenine. Adenosine + Orthophosphate <=> Adenine + alpha-D-Ribose 1-phosphate (R01561, EC 2.4.2.1). Catalysed by purine-nucleoside/S-methyl-5'-thioadenosine phosphorylase / adenosine deaminase: yfiH.
- Xanthine => Xanthosine 5'-phosphate. Xanthosine 5'-phosphate + Diphosphate <=> Xanthine + 5-Phospho-alpha-D-ribose 1-diphosphate (R02142, EC 2.4.2.8). Catalysed by hypoxanthine phosphoribosyltransferase: hpt.
- Xanthosine 5'-phosphate => Xanthosine. Xanthosine 5'-phosphate + H2O <=> Xanthosine + Orthophosphate (R02719, EC 3.1.3.5). Catalysed by 5'-nucleotidase: yhcR; 5'-nucleotidase: nagD.
- Urea => HCO3- + Ammonia. Urea + 2 H2O <=> HCO3- + 2 Ammonia (R13420, EC 3.5.1.5). Catalysed by urease subunit alpha: ureC (CFAEC_12455); urease subunit beta: ureB (CFAEC_12450); urease subunit gamma: ureA (CFAEC_12445).
- ADP => P1,P4-Bis(5'-adenosyl)tetraphosphate. ADP + ATP <=> Orthophosphate + P1,P4-Bis(5'-adenosyl)tetraphosphate (R00126, EC 2.7.7.53). Catalysed by ATP adenylyltransferase: CFAEC_07970.
- ATP => 3',5'-Cyclic AMP. ATP <=> 3',5'-Cyclic AMP + Diphosphate (R00089, EC 4.6.1.1). Catalysed by adenylate cyclase: cyaB (CFAEC_01355).
- ATP => dATP. ATP + Formate <=> dATP + CO2 + H2O (R11634, EC 1.1.98.6). Catalysed by ribonucleoside-triphosphate reductase (formate): nrdD (CFAEC_10795).
- GMP => IMP. IMP + Ammonia + NADP+ <=> GMP + NADPH + H+ (R01134, EC 1.7.1.7). Catalysed by GMP reductase: guaB2 (CFAEC_11655).
- Guanine => GMP. GMP + Diphosphate <=> Guanine + 5-Phospho-alpha-D-ribose 1-diphosphate (R01229, EC 2.4.2.8). Catalysed by hypoxanthine phosphoribosyltransferase: hpt.
- dGTP => dGMP. dGTP + H2O <=> dGMP + Diphosphate (R01855, EC 3.6.1.-). Catalysed by XTP/dITP diphosphohydrolase: rdgB (CFAEC_10955).
- dGMP <=> Deoxyguanosine. dGMP + H2O <=> Deoxyguanosine + Orthophosphate (R01968, EC 3.1.3.5). Catalysed by 5'-nucleotidase: yhcR; 5'-nucleotidase: nagD.
- dGMP <=> dGDP. ATP + dGMP <=> ADP + dGDP (R02090, EC 2.7.4.8). Catalysed by guanylate kinase: gmk.
- N6-Succino-2-amino-2'-deoxyadenylate => dZMP. N6-Succino-2-amino-2'-deoxyadenylate <=> dZMP + Fumarate (R12851, EC 4.3.2.2). Catalysed by adenylosuccinate lyase: purB.
- dZMP => dZDP. dZMP + ATP <=> dZDP + ADP (R12852, EC 2.7.4.8). Catalysed by guanylate kinase: gmk.
- dZDP => dZTP. dZDP + ATP <=> dZTP + ADP (R12853, EC 2.7.4.6). Catalysed by nucleoside-diphosphate kinase: ndk.
- dGTP => Deoxyguanosine. dGTP + H2O <=> Deoxyguanosine + Triphosphate (R01856, EC 3.1.5.1). Catalysed by dGTPase: dgt (CFAEC_09910).
- GTP => Guanosine 3'-diphosphate 5'-triphosphate. ATP + GTP <=> AMP + Guanosine 3'-diphosphate 5'-triphosphate (R00429, EC 2.7.6.5). Catalysed by GTP diphosphokinase / guanosine-3',5'-bis(diphosphate) 3'-diphosphatase: relA (CFAEC_07880).
- Guanosine 3'-diphosphate 5'-triphosphate <=> Guanosine 3',5'-bis(diphosphate). Guanosine 3'-diphosphate 5'-triphosphate + H2O <=> Guanosine 3',5'-bis(diphosphate) + Orthophosphate (R03409, EC 3.6.1.11, 3.6.1.40). Catalysed by exopolyphosphatase / guanosine-5'-triphosphate,3'-diphosphate pyrophosphatase: gppA1 (CFAEC_01685), gppA2 (CFAEC_04340).
- Guanosine 3',5'-bis(diphosphate) <=> GDP. Guanosine 3',5'-bis(diphosphate) + H2O <=> GDP + Diphosphate (R00336, EC 3.1.7.2). Catalysed by GTP diphosphokinase / guanosine-3',5'-bis(diphosphate) 3'-diphosphatase: relA.
- GTP => 3',5'-Cyclic GMP. GTP <=> 3',5'-Cyclic GMP + Diphosphate (R00434, EC 4.6.1.1). Catalysed by adenylate cyclase: cyaB.
- GTP => dGTP. GTP + Formate <=> dGTP + CO2 + H2O (R11633, EC 1.1.98.6). Catalysed by ribonucleoside-triphosphate reductase (formate): nrdD.
- IDP <=> ITP. ATP + IDP <=> ADP + ITP (R00722, EC 2.7.4.6). Catalysed by nucleoside-diphosphate kinase: ndk.
- ITP => IMP. ITP + H2O <=> IMP + Diphosphate (R00720, EC 3.6.1.66). Catalysed by XTP/dITP diphosphohydrolase: rdgB.
- alpha-D-Ribose 1-phosphate <=> D-Ribose 5-phosphate (R01057, EC 5.4.2.2). Catalysed by phosphoglucomutase: pgm (CFAEC_11105).
- XTP => Xanthosine 5'-phosphate. XTP + H2O <=> Xanthosine 5'-phosphate + Diphosphate (R02720, EC 3.6.1.66). Catalysed by XTP/dITP diphosphohydrolase: rdgB.
- dIDP <=> dITP. ATP + dIDP <=> ADP + dITP (R03530, EC 2.7.4.6). Catalysed by nucleoside-diphosphate kinase: ndk.
- dITP => 2'-Deoxyinosine 5'-phosphate. dITP + H2O <=> 2'-Deoxyinosine 5'-phosphate + Diphosphate (R03531, EC 3.6.1.66). Catalysed by XTP/dITP diphosphohydrolase: rdgB.
- Sulfate => Adenylyl sulfate. ATP + Sulfate <=> Diphosphate + Adenylyl sulfate (R00529, EC 2.7.7.4). Catalysed by sulfate adenylyltransferase subunit 1: cysNC (CFAEC_12210); sulfate adenylyltransferase subunit 2: cysD (CFAEC_12215).
- Adenylyl sulfate => P1,P4-Bis(5'-adenosyl)tetraphosphate. Adenylyl sulfate + ATP <=> Sulfate + P1,P4-Bis(5'-adenosyl)tetraphosphate (R01618, EC 2.7.7.53). Catalysed by ATP adenylyltransferase: CFAEC_07970.

[Modules complete in this genome]
- De novo purine biosynthesis, PRPP + glutamine => IMP (M00048)
- Adenine ribonucleotide biosynthesis, IMP => ADP,ATP (M00049)
- Guanine ribonucleotide biosynthesis, IMP => GDP,GTP (M00050)
- Deoxyribonucleotide biosynthesis, ADP/GDP/CDP/UDP => dATP/dGTP/dCTP/dUTP (M00053)
- PRPP biosynthesis, ribose-5P => PRPP (M00005)
